Pectin degradation in Primorskyibacter flagellatus

Class: Glycan metabolism. Proteins placed by automatic annotation (unreviewed entries).

Sub-pathway: 2-dehydro-3-deoxy-D-gluconate from pectin
Step 4 of 5: 5-dehydro-4-deoxy-D-glucuronate isomerase (EC 5.3.1.17). Genes: SAMN06295998_1303 (A0A1W2EID1)
  5-dehydro-4-deoxy-D-glucuronate = 3-deoxy-D-glycero-2,5-hexodiulosonate [RHEA:23896]
